(R)-pantothenate biosynthesis in Actinomyces respiraculi

Class: Cofactor biosynthesis. Proteins placed by automatic annotation (unreviewed entries).

Sub-pathway: (R)-pantoate from 3-methyl-2-oxobutanoate
Step 1 of 2: 3-methyl-2-oxobutanoate hydroxymethyltransferase (EC 2.1.2.11). Genes: panB (ID810_05660, A0A7T0LMF4)
  (6R)-5,10-methylene-5,6,7,8-tetrahydrofolate + 3-methyl-2-oxobutanoate + H2O = 2-dehydropantoate + (6S)-5,6,7,8-tetrahydrofolate [RHEA:11824]

Sub-pathway: beta-alanine from L-aspartate
Step 1 of 1: aspartate 1-decarboxylase (EC 4.1.1.11). Genes: panD (ID810_10285, A0A7T0PX04)
  L-aspartate + H(+) = beta-alanine + CO2 [RHEA:19497]

Sub-pathway: (R)-pantothenate from (R)-pantoate and beta-alanine
Step 1 of 1: pantoate--beta-alanine ligase (AMP-forming) (EC 6.3.2.1). Genes: panC (ID810_10290, A0A7T0LKI0)
  (R)-pantoate + beta-alanine + ATP = (R)-pantothenate + AMP + diphosphate + H(+) [RHEA:10912]
